Lipoprotein biosynthesis (signal peptide cleavage) in Paracidovorax konjaci

Class: Protein modification. Proteins placed by automatic annotation (unreviewed entries).

Other members. Genes: lspA (SAMN04489710_104102, A0A1I1U270), lspA (SAMN04489710_11216, A0A1I1X6B8)
